# Protein translocation > chloroplast > thylakoid membrane Sec1 translocation system

Organism: Tripterygium wilfordii
Source: MapMan bin assignment (PLAZA 5.0)

Protein translocation > chloroplast > thylakoid membrane Sec1 translocation system > component SecA1 (1):
TWI14G1058

Protein translocation > chloroplast > thylakoid membrane Sec1 translocation system > component SecY1 (1):
TWI63G1451

Identifier: 23.1.5
Parent bin: Protein translocation > chloroplast
Child terms with annotated genes: Protein translocation > chloroplast > thylakoid membrane Sec1 translocation system > component SecA1 (1); Protein translocation > chloroplast > thylakoid membrane Sec1 translocation system > component SecY1 (1)
